Pyruvate metabolism in Methanocaldococcus sp. (strain FS406-22)
Subsystem of Path2Models BMID000000140865, a genome-scale metabolic model of Methanocaldococcus sp. (strain FS406-22). It holds 20 reactions and 40 genes.
The model assigns no subsystems; reactions are grouped by the KEGG pathway of their KEGG reaction, so a group may be only a fragment of its pathway. Arrows are two-way because the pipeline did not curate directions.

1. Acetyl-CoA:acetyl-CoA C-acetyltransferase (MNXR341_i), EC 2.3.1.16, 2.3.1.9
   CoA + acetoacetyl-CoA(4-) <=> 2 acetyl-CoA(4-)  (intracellular)
   Genes: MFS40622_RS03695 [MFS40622_0741]

2. pyruvate:ferredoxin 2-oxidoreductase (CoA-acetylating) (MNXR56605_i), EC 1.2.7.-, 1.2.7.1
   H(+) + CO(2) + reduced ferredoxin + acetyl-CoA(4-) <=> CoA + oxidized ferredoxin + pyruvate  (intracellular)
   Genes: porC [MFS40622_0474] or porD [MFS40622_0475] or porA [MFS40622_0476] or porB [MFS40622_0477] or MFS40622_RS05235 [MFS40622_1048] or MetaCyc_GI4H_311_MONOMER or MetaCyc_GI4H_479_MONOMER or MetaCyc_GI4H_480_MONOMER

3. ATP:pyruvate 2-O-phosphotransferase (MNXR4545_i), EC 2.7.1.40
   pyruvate + ATP <=> H(+) + ADP + phosphoenolpyruvate  (intracellular)
   Genes: pyk [MFS40622_1008] or MFS40622_RS03330 [MFS40622_0667] or ppsA [MFS40622_0312] or MetaCyc_GI4H_1020_MONOMER

4. ATP:pyruvate,water phosphotransferase (MNXR4414_i), EC 2.7.9.2
   H2O + pyruvate + ATP <=> 2 H(+) + AMP + phosphoenolpyruvate + phosphate  (intracellular)
   Genes: ppsA [MFS40622_0312] or pyk [MFS40622_1008] or MetaCyc_GI4H_317_MONOMER

5. NTP:pyruvate O2-phosphotransferase (MNXR15015_i), EC 2.7.1.40
   pyruvate + ribonucleoside triphosphate <=> ribonucleoside diphosphate + phosphoenolpyruvate  (intracellular)
   Genes: pyk [MFS40622_1008] or ppsA [MFS40622_0312]

6. Pyruvate:carbon-dioxide ligase (ADP-forming) (MNXR4112_i), EC 6.4.1.1
   pyruvate + ATP + bicarbonate <=> H(+) + oxaloacetate + ADP + phosphate  (intracellular)
   Genes: oadA [MFS40622_0856] or MetaCyc_GI4H_864_MONOMER

7. (S)-malate:NAD+ oxidoreductase (MNXR3464_i), EC 1.1.1.299, 1.1.1.37, 1.1.1.38
   H(+) + NADH(2-) + oxaloacetate <=> NAD(+) + (S)-malate  (intracellular)
   Genes: mdhB [MFS40622_1761] or MetaCyc_GI4H_1803_MONOMER

8. (S)-malate hydro-lyase (fumarate-forming) (MNXR2338_i), EC 4.2.1.2
   H2O + fumarate(2-) <=> (S)-malate  (intracellular)
   Genes: MFS40622_RS01770 [MFS40622_0353] or MFS40622_RS05145 [MFS40622_1030] or MetaCyc_GI4H_358_MONOMER or MetaCyc_GI4H_1045_MONOMER

9. (S)-malate:NADP+ oxidoreductase (MNXR3468_i), EC 1.1.1.299, 1.1.1.82
   H(+) + oxaloacetate + NADPH <=> NADP(+) + (S)-malate  (intracellular)
   Genes: mdhB [MFS40622_1761] or MetaCyc_GI4H_1803_MONOMER

10. enzyme N6-(dihydrolipoyl)lysine:NAD+ oxidoreductase (MNXR60456_i), EC 1.8.1.4
   H(+) + NADH(2-) + Enzyme N6-(lipoyl)lysine <=> dihydrolipoylprotein + NAD(+)  (intracellular)
   Genes: MFS40622_RS05235 [MFS40622_1048] or MFS40622_RS00705 [MFS40622_0136] or MFS40622_RS01335 [MFS40622_0262] or MFS40622_RS01545 [MFS40622_0306] or MFS40622_RS01550 [MFS40622_0307] or porC [MFS40622_0474] or porD [MFS40622_0475] or porA [MFS40622_0476] or porB [MFS40622_0477]

11. acetyl-CoA:enzyme N6-(dihydrolipoyl)lysine S-acetyltransferase (MNXR15075_i), EC 2.3.1.12
   dihydrolipoylprotein + acetyl-CoA(4-) <=> CoA + [Dihydrolipoyllysine-residue acetyltransferase] S-acetyldihydrolipoyllysine  (intracellular)
   Genes: MFS40622_RS05235 [MFS40622_1048] or porC [MFS40622_0474] or porD [MFS40622_0475] or porA [MFS40622_0476] or porB [MFS40622_0477]

12. R03270 (MNXR59470_i), EC 1.2.4.1
   H(+) + [Dihydrolipoyllysine-residue acetyltransferase] S-acetyldihydrolipoyllysine + Thiamine diphosphate <=> 2-Hydroxyethyl-ThPP + Enzyme N6-(lipoyl)lysine  (intracellular)
   Genes: MFS40622_RS05235 [MFS40622_1048] or porC [MFS40622_0474] or porD [MFS40622_0475] or porA [MFS40622_0476] or porB [MFS40622_0477]

13. pyruvate:thiamin diphosphate acetaldehydetransferase (decarboxylating) (MNXR59103_i), EC 1.2.4.1, 2.2.1.6, 4.1.1.1
   H(+) + H(+) + pyruvate + Thiamine diphosphate <=> CO(2) + 2-Hydroxyethyl-ThPP  (intracellular)
   Genes: ilvN [MFS40622_0112] or MFS40622_RS01340 [MFS40622_0263] or MFS40622_RS07655 [MFS40622_1520] or MFS40622_RS05235 [MFS40622_1048] or porC [MFS40622_0474] or porD [MFS40622_0475] or porA [MFS40622_0476] or porB [MFS40622_0477]

14. oxaloacetate carboxy-lyase (pyruvate-forming) (MNXR3932_i), EC 1.1.1.38, 1.1.1.40, 4.1.1.-, 4.1.1.3
   H(+) + oxaloacetate <=> CO(2) + pyruvate  (intracellular)
   Genes: oadA [MFS40622_0856] or MetaCyc_GI4H_865_MONOMER

15. Acetyl-CoA:formate C-acetyltransferase (MNXR4175_i), EC 1.97.1.4, 2.3.1.54
   CoA + pyruvate <=> acetyl-CoA(4-) + formate  (intracellular)
   Genes: porC [MFS40622_0474] or porD [MFS40622_0475] or porA [MFS40622_0476] or porB [MFS40622_0477] or MFS40622_RS05235 [MFS40622_1048]

16. acetyl-CoA:3-methyl-2-oxobutanoate C-acetyltransferase (thioester-hydrolysing, carboxymethyl-forming) (MNXR3135_i), EC 2.3.3.13, 4.1.3.12
   H2O + acetyl-CoA(4-) + 3-methyl-2-oxobutanoate <=> H(+) + CoA + (2S)-2-isopropylmalate(2-)  (intracellular)
   Genes: MFS40622_RS04120 [MFS40622_0827] or MetaCyc_GI4H_263_MONOMER or MetaCyc_GI4H_834_MONOMER or MetaCyc_GI4H_1833_MONOMER

17. acetyl-CoA:2-oxoglutarate C-acetyltransferase (thioester-hydrolysing, carboxymethyl forming) (MNXR2925_i), EC 2.3.3.14, 4.1.3.21
   H2O + 2-oxoglutarate + acetyl-CoA(4-) <=> H(+) + (2R)-homocitrate + CoA  (intracellular)
   Genes: MFS40622_RS08990 [MFS40622_1791] or MetaCyc_GI4H_263_MONOMER or MetaCyc_GI4H_834_MONOMER or MetaCyc_GI4H_1833_MONOMER

18. Acetyl-CoA:carbon-dioxide ligase (ADP-forming) (MNXR358_i), EC 6.4.1.2
   H(+) + malonyl-CoA(5-) + ADP + phosphate <=> acetyl-CoA(4-) + ATP + bicarbonate  (intracellular)
   Genes: MFS40622_RS04260 [MFS40622_0855]

19. Acetate:CoA ligase (ADP-forming) (MNXR9724_i), EC 6.2.1.13
   CoA + acetate + ATP <=> acetyl-CoA(4-) + ADP + phosphate  (intracellular)
   Genes: MetaCyc_GI4H_124_MONOMER or MetaCyc_GI4H_997_MONOMER

20. Succinate:ubiquinone oxidoreductase (MNXR35686_i), EC 1.3.5.1
   succinate(2-) + Ubiquinone <=> Ubiquinol + fumarate(2-)  (intracellular)
   Genes: tfrB [MFS40622_0414] or tfrA [MFS40622_0946]

Genes: pyk, MFS40622_RS03330, ppsA, MetaCyc_GI4H_1020_MONOMER, MFS40622_RS05235, MFS40622_RS00705, MFS40622_RS01335, MFS40622_RS01545, MFS40622_RS01550, porC, porD, porA, porB, MetaCyc_GI4H_311_MONOMER, MetaCyc_GI4H_479_MONOMER, MetaCyc_GI4H_480_MONOMER, MFS40622_RS01770, MFS40622_RS05145, MetaCyc_GI4H_358_MONOMER, MetaCyc_GI4H_1045_MONOMER, mdhB, MetaCyc_GI4H_1803_MONOMER, oadA, MetaCyc_GI4H_864_MONOMER, MFS40622_RS03695, MFS40622_RS04120, MetaCyc_GI4H_263_MONOMER, MetaCyc_GI4H_834_MONOMER, MetaCyc_GI4H_1833_MONOMER, MFS40622_RS08990, MetaCyc_GI4H_317_MONOMER, MFS40622_RS04260, ilvN, MFS40622_RS01340, MFS40622_RS07655, MetaCyc_GI4H_865_MONOMER, tfrB, tfrA, MetaCyc_GI4H_124_MONOMER, MetaCyc_GI4H_997_MONOMER